MapMan bin: Lipid metabolism > lipid degradation > triacylglycerol lipase activities
Species: Setaria viridis
Database: MapMan bin assignment (PLAZA 5.0)
Identifier: 5.7.1
Parent bin: Lipid metabolism > lipid degradation
Child terms with annotated genes: Lipid metabolism > lipid degradation > triacylglycerol lipase activities > monoacylglycerol lipase (13); Lipid metabolism > lipid degradation > triacylglycerol lipase activities > diacyl-/triacylglycerol lipase activities (11)

Lipid metabolism > lipid degradation > triacylglycerol lipase activities > monoacylglycerol lipase (13):
LOC117847593, LOC117857112, LOC117864051, LOC117850404, LOC117855708, Sevir.9G296900, LOC117849668, LOC117866295, LOC117845767, LOC117864050, Sevir.5G378800, LOC117836683, LOC117861864

Lipid metabolism > lipid degradation > triacylglycerol lipase activities > diacyl-/triacylglycerol lipase activities (11):
LOC117852974 LOC117845667 LOC117852956 LOC117834781 LOC117855186 LOC117865033 LOC117839370 Sevir.7G277500 LOC117838060 LOC117864549 LOC117861238
